Hydrogen sulfide biosynthesis in Buttiauxella brennerae ATCC 51605

Class: Sulfur metabolism. Proteins placed by automatic annotation (unreviewed entries).

Sub-pathway: sulfite from sulfate
Step 1 of 3: sulfate adenylyltransferase (EC 2.7.7.4). Genes: cysN (M975_2899, A0A1B7ILF9), cysD (M975_2900, A0A1B7ILL9)
  sulfate + ATP + H(+) = adenosine 5'-phosphosulfate + diphosphate [RHEA:18133]
Step 2 of 3: adenylyl-sulfate kinase (EC 2.7.1.25). Genes: cysC (M975_2898, A0A1B7ILL1)
  adenosine 5'-phosphosulfate + ATP = 3'-phosphoadenylyl sulfate + ADP + H(+) [RHEA:24152]
Step 3 of 3: phosphoadenylyl-sulfate reductase (thioredoxin) (EC 1.8.4.8). Genes: cysH (M975_2902, A0A1B7ILG8)
  [thioredoxin]-disulfide + sulfite + adenosine 3',5'-bisphosphate + 2 H(+) = [thioredoxin]-dithiol + 3'-phosphoadenylyl sulfate [RHEA:11724]

Sub-pathway: hydrogen sulfide from sulfite (NADPH route)
Step 1 of 1: assimilatory sulfite reductase (NADPH) (EC 1.8.1.2). Genes: cysJ (M975_2904, A0A1B7ILJ7), cysI (M975_2903, A0A1B7ILL0)
  hydrogen sulfide + 3 NADP(+) + 3 H2O = sulfite + 3 NADPH + 4 H(+) [RHEA:13801]
